Organism: Thellungiella parvula
Source: TparvulaCyc enzyme list, placed on PMN pathways by enzyme name (computationally predicted pathway/genome database)

Reaction steps:
1. GDP + a reduced thioredoxin => dGDP + an oxidized thioredoxin + H2O (EC 1.17.4.1)
   enzyme: ribonucleoside-diphosphate reductase, encoded by TP3G21230, TP4G00930, TP7G36500, TP2G16190
2. ATP + dGDP => ADP + dGTP (EC 2.7.4.6)
   no enzyme is linked to this step in the database

Genes (4): TP3G21230, TP4G00930, TP7G36500, TP2G16190

Pathway name: guanosine deoxyribonucleotides de novo biosynthesis I

Identifier: PWY-7226
Pathway class: Guanosine Deoxyribonucleotide De Novo Biosynthesis
Part of: superpathway of purine nucleotides de novo biosynthesis I; superpathway of guanosine nucleotides de novo biosynthesis I
Linked pathways: GDP -> guanosine ribonucleotides de novo biosynthesis
Evidence in the reference record: experimental

Summary (from the reference record of this pathway):
Once the ribonucleoside GDP is formed (see guanosine ribonucleotides de novo biosynthesis), it can be reduced to the deoxy form dGDP by the enzyme ribonucleoside diphosphate reductase. This enzyme can only accept ribonucleoside diphosphates, and are inacative with the mono- or triphosphate forms. dGDP is phosphorylated to the DNA precursor dGTP by the broad-substrate range nucleoside diphosphate kinase. This pathway is universal, and is found in archaea, bacteria, plants, fungi and animals.
